EMBL GEMs Chloroflexus aurantiacus J 10 fl, a genome-scale metabolic model of Chloroflexus aurantiacus J 10 fl: subsystems with one or two reactions
The model file names no subsystems; reactions are grouped by the subsystem or pathway that their identifiers have in BiGG, VMH, KEGG or MetaCyc, so a group may be only a fragment of its pathway.

Ubiquinone and other terpenoid-quinone biosynthesis
- 2-Oxoglutarate + H+ + Isochorismate -> 2-Succinyl-6-hydroxy-2,4-cyclohexadiene-1-carboxylate + CO2 + Pyruvate in the cytosol. 2 succinyl 6 hydroxy 2 4 cyclohexadiene 1 carboxylate synthase (EC 2.2.1.9, 2.5.1.64, 4.1.1.71), encoded by YP_001637227.1.

Benzoate degradation
- CoA + 3-Oxoadipyl-CoA -> Acetyl-CoA + Succinyl-CoA in the cytosol. 3-oxoadipyl-CoA thiolase (EC 2.3.1.174), encoded by YP_001635078.1 or YP_001635148.1.

Pentose and glucuronate interconversions
- 2 H2O + Alpha-L-Arabinan (3 subunits) -> 3 L-Arabinose in the extracellular space. Alpha-N-arabinofuranosidase, encoded by YP_001635093.1.

Aminosugars metabolism
- N-Acetyl-D-glucosamine 6-phosphate <-> N-Acetyl-D-glucosamine 1-phosphate in the cytosol. Phosphoacetylglucosamine mutase (EC 5.4.2.3), no gene assigned.

Propanoate metabolism
- ATP + CoA + Propionate (n-C3:0) -> AMP + Propanoyl-CoA + Diphosphate in the cytosol. Acetyl-CoA synthase (propionate) (EC 6.2.1.17), encoded by YP_001636968.1.
- ATP + Bicarbonate + Propanoyl-CoA -> ADP + H+ + (S)-Methylmalonyl-CoA + Phosphate in the cytosol. Propionyl-CoA carboxylase (EC 6.4.1.3), encoded by YP_001637009.1 or (YP_001635635.1 and YP_001637007.1) or (YP_001635958.1 and YP_001636641.1).

Alternate Carbon, Butanediol Metabolism
- CoA + NAD+ + R Acetoin -> Acetaldehyde + Acetyl-CoA + H+ + NADH in the cytosol. Acetoin dehydrogenase, encoded by YP_001633813.1 and YP_001634950.1 and YP_001637243.1 and YP_001637244.1.

Nucleotide Metabolism
- AMP + Inorganic triphosphate <-> ADP + Diphosphate in the cytosol. Adenylate kinase (Inorganic triphosphate) (EC 2.7.4.3), encoded by YP_001635988.1 or YP_001636545.1.
- ATP + Ammonium + UTP -> ADP + CTP + 2 H+ + Phosphate in the cytosol. CTP synthase  NH3 (EC 6.3.4.2), encoded by YP_001634741.1.

Nucleotides
- DAMP + DATP <-> 2 DADP in the cytosol. Adenylate kinase (d form), encoded by YP_001635988.1.
- ATP + H+ + Sulfate -> Adenosine 5'-phosphosulfate + Diphosphate in the cytosol. Sulfate adenylyltransferase (EC 2.7.7.4), encoded by YP_001634319.1 or YP_001635714.1.

Purine synthesis
- Adenosine + GTP -> AMP + GDP + H+ in the cytosol. Adenosine kinase, encoded by YP_001636611.1.
- Adenosine + DGTP -> AMP + DGDP + H+ in the cytosol. Adenosine kinase, encoded by YP_001636611.1.

IMP Biosynthesis
- 5-amino-1-(5-phospho-D-ribosyl)imidazole + CO2 <-> 5-amino-1-(5-phospho-D-ribosyl)imidazole-4-carboxylate + H+ in the cytosol. Phosphoribosylaminoimidazole carboxylase (EC 4.1.1.21), no gene assigned.

Redox Metabolism
- Formaldehyde + H2O + NAD+ -> Formate + 2 H+ + NADH in the cytosol. Aldehyde dehydrogenase  formaldehyde  NAD (EC 1.2.1.46), encoded by YP_001636911.1 or YP_001637406.1.

Starch metabolism
- 199 H2O + Amylose (n=300 repeat units, alpha-1,4-glc) -> 100 D-Glucose + 100 Maltose in the extracellular space. Amylose hydrolysis by alpha-1,4-amylase, encoded by YP_001634153.1.

Alternate Carbon and Nitrogen source, Amines and Polyamines Metabolism
- Betaine aldehyde + H2O + NADP+ -> Glycine betaine + 2 H+ + NADPH in the cytosol. Betaine-aldehyde dehydrogenase (EC 1.2.1.8), encoded by YP_001636911.1.
- H2O + Choline sulfate -> Choline + H+ + Sulfate in the cytosol. CHOLINE-SULFATASE-RXN (EC 3.1.6.6), encoded by YP_001634962.1.

Butanoate metabolism
- NAD+ + R R 2 3 Butanediol <-> H+ + NADH + R Acetoin in the cytosol. R R  butanediol dehydrogenase (EC 1.1.1.4), encoded by YP_001633676.1 or YP_001633801.1.
- CO2 + H2O <-> H+ + Bicarbonate in the cytosol. HCO3 equilibration reaction (EC 4.2.1.1), spontaneous (no gene).

Cellulose Metabolism
- Phosphate + Cellobiose <-> D-Glucose 1-phosphate + D-Glucose in the cytosol. Cellobiose phosphorylase (EC 2.4.1.20), encoded by YP_001637422.1.

Other Amino Acid Metabolism
- Choline + NAD+ -> Betaine aldehyde + H+ + NADH in the cytosol. Choline dehydrogenase (EC 1.1.1.1), encoded by YP_001635269.1.
- D-Alanine + H2O + O2 -> Hydrogen peroxide + Ammonium + Pyruvate in the cytosol. D amino acid oxidase (EC 1.4.3.3), encoded by YP_001634061.1.

Transport, ABC system
- ATP [cytosol] + H2O [cytosol] + Choline sulfate [periplasm] -> ADP [cytosol] + H+ [cytosol] + Phosphate [cytosol] + Choline sulfate [cytosol]. Choline sulfate ABC transporter, no gene assigned.

UTP/CTP de novo Synthesis
- (S)-Dihydroorotate + Menaquinone 6 <-> Orotate + Menaquinol 6 in the cytosol. DHORD3 (EC 1.3.3.1), encoded by YP_001637489.1.

Riboflavin metabolism
- GTP + 3 H2O -> Formate + 2 H+ + Diphosphate + 2 5 Diamino 6 hydroxy 4 5 phosphoribosylamino pyrimidine in the cytosol. GTP cyclohydrolase II, encoded by YP_001633998.1 or YP_001635799.1.
- H+ + H2O + 2 5 Diamino 6 hydroxy 4 5 phosphoribosylamino pyrimidine -> 5-Amino-6-(5'-phosphoribosylamino)uracil + Ammonium in the cytosol. Diaminohydroxyphosphoribosylaminopyrimidine deaminase, no gene assigned.

Tetrahydrobiopterin
- H+ + NADH + 6,7-Dihydrobiopterin -> NAD+ + Tetrahydrobiopterin in the cytosol. 6,7-dihydropteridine reductase (EC 1.5.1.34), encoded by YP_001637187.1.

Fatty Acid Metabolism
- ATP + 7 CoA + 6 FAD + 6 H2O + 6 NAD+ + Tetradecanoate (n-C14:0) -> 7 Acetyl-CoA + AMP + 6 FADH2 + 6 H+ + 6 NADH + Diphosphate in the cytosol. Fatty acid oxidation (tetradecanoate), no gene assigned.

Methane metabolism
- Formate + NAD+ -> CO2 + NADH in the cytosol. Formate dehydrogenase (EC 1.2.1.2), encoded by YP_001633826.1 and YP_001633827.1.

One carbon pool by folate
- 5,6,7,8-Tetrahydrofolate + S Aminomethyldihydrolipoylprotein -> 5,10-Methylenetetrahydrofolate + Ammonium + Dihydrolipolprotein in the cytosol. Glycine cleavage complex (EC 2.1.2.10), encoded by YP_001637070.1.

Putative Transporters
- D-Glucarate [extracellular space] + H+ [extracellular space] <-> D-Glucarate [cytosol] + H+ [cytosol]. D-glucarate transport via proton symport, reversible, no gene assigned.

Glucan Metabolism
- 3 H2O + Beta-1,3/1,4-glucan (Barley, n=4, Glc beta1->3,4 Glc) -> 4 D-Glucose in the cytosol. Glucan hydrolysis by beta-1,4- and beta-1,3 glucosidase, encoded by YP_001634694.1 or YP_001634695.1.
- 5 H2O + Beta-1,3/1,4-glucan (Barley, n=6, Glc beta1->3,4 Glc) -> 6 D-Glucose in the cytosol. Glucan hydrolysis by beta-1,4- and beta-1,3 glucosidase, encoded by YP_001634694.1 or YP_001634695.1.

Glyoxylate Metabolism
- Glyoxylate + H+ + NADH -> Glycolate + NAD+ in the cytosol. Glycolate dehydrogenase (NAD) (EC 1.1.1.79), encoded by YP_001634450.1 or YP_001637212.1.
- Glyoxylate + H+ + NADPH -> Glycolate + NADP+ in the cytosol. Glycolate dehydrogenase (NADP) (EC 1.1.1.79), encoded by YP_001634450.1.

Glycogen Metabolism
- 1124 H2O + Glycogen (n=1500 repeat units) (glc alpha 1,4/6 glc) -> 750 D-Glucose + 375 Maltose in the extracellular space. Glycogen hydrolysis by samylases, encoded by YP_001634153.1.

Calvin cycle/Pentose phosphate pathway
- (R)-S-Lactoylglutathione <-> Reduced glutathione + Methylglyoxal in the cytosol. Glyoxalase I; Ni-dependent (EC 4.4.1.5), encoded by YP_001635217.1.
- ATP + D-Ribulose 5-phosphate -> ADP + H+ + D-Ribulose 1,5-bisphosphate in the cytosol. Phosphoribulokinase (EC 2.7.1.19), encoded by YP_001636394.1.

Glutathione metabolism
- 2 Reduced glutathione + Hydrogen peroxide -> Oxidized glutathione + 2 H2O in the cytosol. Glutathione peridoxase (EC 1.11.1.9), encoded by YP_001636378.1 or YP_001637255.1.

Hydrogen production
- H2 + NADP+ -> H+ + NADPH in the cytosol. Bidirectional [NiFe] Hydrogenase (EC 1.12.1.5), encoded by YP_001634803.1 and YP_001634804.1 and YP_001634805.1 and YP_001634806.1 and YP_001634807.1.

Terpenoid backbone biosynthesis
- Hydroxymethylglutaryl CoA -> Acetoacetate + Acetyl-CoA in the cytosol. Hydroxymethylglutaryl-CoA lyase (EC 4.1.3.4), encoded by YP_001634010.1 or YP_001635863.1.

Fatty acid elongation
- Acetyl-CoA + 20 H+ + 7 Malonyl-CoA + 14 NADPH -> 7 CO2 + 8 CoA + 6 H2O + Hexadecanoate (n-C16:0) + 14 NADP+ in the cytosol. B-ketoacyl synthetase (palmitate, n-C16:0) (EC 2.3.1.85), encoded by YP_001634736.1 and YP_001637102.1.

Channel-type facilitator
- Potassium [cytosol] + H+ [extracellular space] -> H+ [cytosol] + Potassium [extracellular space]. Potassium transport out via proton antiport, encoded by YP_001635811.1 or YP_001635812.1 or YP_001635813.1 or YP_001635814.1 or YP_001635816.1 or YP_001635817.1.

Laminarine Metabolism
- H2O + Laminaribiose -> 2 D-Glucose in the cytosol. Laminaribiase, encoded by YP_001634694.1.
- 14 H2O + Laminarin (n=30 repeat units, beta -1,3 glc) -> 15 Laminaribiose in the extracellular space. Laminarinase (extracellular), encoded by YP_001634695.1.

Inositol phosphate metabolism
- D-Glucose 6-phosphate -> 1D-myo-Inositol 1-phosphate in the cytosol. Myo Inositol 1 phosphate synthase (EC 5.5.1.4), encoded by YP_001635180.1.

1 2 Propanediol Catabolism
- CoA + NAD+ + Propanal <-> H+ + NADH + Propanoyl-CoA in the cytosol. Methylmalonate-semialdehyde dehydrogenase (propanol) (EC 1.2.1.87), no gene assigned.

Mannitol Metabolism
- NAD+ + D-Mannitol -> D-Fructose + H+ + NADH in the cytosol. Mannitol dehydrogenase (fructose) (EC 1.1.1.67), encoded by YP_001633676.1.
- NAD+ + D-Mannitol <-> H+ + D-Mannose + NADH in the cytosol. Mannitol dehydrogenase (EC 1.1.1.255), encoded by YP_001633676.1.

Nicotinate and nicotinamide metabolism
- H+ + Nicotinate + 5-Phospho-alpha-D-ribose 1-diphosphate -> Nicotinate D-ribonucleotide + Diphosphate in the cytosol. NAPRTase (EC 2.4.2.11), encoded by YP_001633835.1.

Purine metabolism
- ATP + IDP -> ADP + ITP in the cytosol. Nucleoside diphosphate kinase  ATPIDP (EC 2.7.4.6), encoded by YP_001634325.1.

Other
- H+ + Ammonia <-> Ammonium in the cytosol. Ammomnium proton dissociation, spontaneous (no gene).

Biomass and maintenance functions
- ATP + H2O -> ADP + H+ + Phosphate in the cytosol. Nucleoside-triphosphatase (ATP) (EC 3.6.4.9), encoded by YP_001634864.1 or YP_001635641.1 or YP_001635675.1 or YP_001635848.1.
- ATP + H2O -> ADP + H+ + Phosphate in the cytosol. ATP maintenance requirement (EC 3.6.1.15, 3.6.1.3, 3.6.1.5), spontaneous (no gene).

Nitrite metabolism
- Nitrate + Reduced thioredoxin -> H2O + Nitrite + Oxidized thioredoxin in the cytosol. NTRARz, encoded by YP_001634557.1.

Amino Acid Metabolism
- Glyceraldehyde 3-phosphate + L-Glutamine + Alpha-D-Ribose 5-phosphate -> L-Glutamate + H+ + 3 H2O + Phosphate + Pyridoxal 5'-phosphate in the cytosol. Pyridoxal-5-phosphate synthase, no gene assigned.
- N2-Acetyl-L-ornithine + L-Glutamate <-> N-Acetyl-L-glutamate + Ornithine in the cytosol. Ornithine transacetylase (EC 2.3.1.35), encoded by YP_001634869.1 or YP_001635168.1 or YP_001636925.1.

Photorespiration/Glyoxylate Degredation
- H+ + Oxalate -> CO2 + Formate in the cytosol. Oxalate decarboxylase (EC 4.1.1.2), no gene assigned.

Gluconeogenesis
- H+ + Pyruvate + Lipoamide -> CO2 + S-Acetyldihydrolipoamide in the cytosol. Pyruvate dehydrogenase (lipoamide) (EC 1.2.4.1), encoded by YP_001636395.1 or YP_001636430.1.
- CoA + S-Acetyldihydrolipoamide <-> Acetyl-CoA + Dihydrolipoamide in the cytosol. Pyruvate dehydrogenase (dihydrolipoamide) reversible (EC 2.3.1.12), encoded by YP_001634950.1.

Homogentisate Pathway
- O2 + L-Phenylalanine + Tetrahydrobiopterin -> H2O + L-Tyrosine + 6,7-Dihydrobiopterin in the cytosol. L-Phenylalanine,tetrahydrobiopterin:oxygen oxidoreductase (4-hydroxylating) Phenylalanine, tyrosine and tryptophan biosynthesis EC:1.14.16.1, encoded by YP_001636389.1.

Respiration
- ATP + Diphosphate -> ADP + Inorganic triphosphate in the cytosol. Polyphosphate kinase, encoded by YP_001636141.1 or YP_001637362.1.
- ATP + Phosphate -> ADP + Diphosphate in the cytosol. Polyphosphate kinase, encoded by YP_001637362.1.

CoA Biosynthesis
- D-4'-Phosphopantothenate + ATP + L-Cysteine -> N-((R)-4-Phosphopantothenoyl)-L-cysteine + AMP + H+ + Diphosphate in the cytosol. 4'-Phosphopantothenate:L-cysteine ligase (EC 6.3.2.5), encoded by YP_001637224.1.

Raffinose Metabolism
- H2O + Raffinose -> D-Fructose + Melibiose in the cytosol. Raffinose hydrolyzing enzyme (EC 3.2.1.26), encoded by YP_001636157.1 or YP_001636321.1.

Alternate Carbon source
- H2O + Raffinose -> D-Fructose + Melibiose in the periplasm. Raffinose hydrolase (EC 3.2.1.26), encoded by YP_001636157.1 or YP_001636321.1.

Carbon fixation
- O2 + D-Ribulose 1,5-bisphosphate -> 2-Phosphoglycolate + 3-Phospho-D-glycerate + 2 H+ in the cytosol. Ribulose-bisphosphate carboxylase (EC 4.1.1.39), no gene assigned.

Secondary transporters
- H+ [extracellular space] + D-Sorbitol [extracellular space] -> H+ [cytosol] + D-Sorbitol [cytosol]. D sorbitol transport in via proton symport, encoded by YP_001635684.1.

Cofactor Metabolism
- Fe2+ + Sirohydrochlorin 2 -> 2 H+ + Siroheme in the cytosol. SHCHF2, encoded by YP_001636159.1.

Glycogen and sucrose metabolism
- D-Fructose 6-phosphate + UDPglucose -> H+ + Sucrose 6-phosphate + UDP in the cytosol. Sucrose phosphate synthase (EC 2.4.1.14), encoded by YP_001635854.1.

Oxidoreduction of electron transfer metabolites
- H+ + NADPH + Succinyl-CoA <-> CoA + NADP+ + Succinic semialdehyde in the cytosol. Succinyl-coA reductase (NADPH) (EC 1.2.1.76), encoded by YP_001634992.1.

Aromatic Compound degradation
- 4 H+ + Succinyl-CoA + Benzoate <-> Succinate + Benzoyl-CoA in the cytosol. Succinyl:benzoate CoA transferase, encoded by YP_001633990.1.
- 4-Hydroxybenzoate + Succinyl-CoA <-> Succinate + 4 hydroxybenoyl CoA in the cytosol. Succinyl:4-hydroxybenzoate CoA transferase, encoded by YP_001633990.1.

Sulfur Cysteine and methionine metabolism
- 8 H+ + Sulfite + 6 Reduced ferredoxin -> 3 H2O + Hydrogen sulfide + 6 Oxidized ferredoxin in the cytosol. Ferredoxin-sulfite reductase (EC 1.8.7.1), encoded by YP_001634315.1.

Lipopolysaccharide biosynthesis
- DTDP-L-rhamnose + NADP+ <-> DTDP-4-dehydro-6-deoxy-L-mannose + H+ + NADPH in the cytosol. DTDP-4-dehydrorhamnose reductase (EC 1.1.1.133), encoded by YP_001634048.1.

Cofactor and Prosthetic Group Metabolism
- Hydrogen peroxide + Reduced thioredoxin -> 2 H2O + Oxidized thioredoxin in the cytosol. Hydrogen peroxide reductase (thioredoxin) (EC 1.11.1.16), encoded by (YP_001633847.1 and YP_001635607.1) or (YP_001635607.1 and YP_001636136.1).

Glycine, serine, alanine, and threonine metabolism
- L-Allo-threonine -> Acetaldehyde + Glycine in the cytosol. L-allo-Threonine Aldolase (EC 4.1.2.5), encoded by YP_001636138.1 or YP_001636182.1.
- L-Threonine -> Acetaldehyde + Glycine in the cytosol. Threonine aldolase (EC 4.1.2.5), encoded by YP_001636138.1 or YP_001636182.1.

ATP-driven transport
- ATP [cytosol] + H2O [cytosol] + L-Threonine [extracellular space] -> ADP [cytosol] + H+ [cytosol] + Phosphate [cytosol] + L-Threonine [cytosol]. L-threonine transport via ABC system, encoded by YP_001634552.1 and YP_001634554.1 and YP_001634555.1 and YP_001634703.1 and YP_001637206.1.

Thiamine metabolism
- H2O + Thiamin -> 4-Amino-5-hydroxymethyl-2-methylpyrimidine + 4-Methyl-5-(2-hydroxyethyl)-thiazole + H+ in the cytosol. Thiaminase (EC 3.5.99.2), encoded by YP_001634424.1.

Tryptophan metabolism
- 2-Oxoglutarate + L-Tryptophan <-> L-Glutamate + Indolepyruvate in the cytosol. Tryptophan transaminase (EC 2.6.1.27), encoded by YP_001635515.1 or YP_001636374.1 or YP_001636479.1.

Aminosugar metabolism
- H2O + UDP-N-acetyl-D-glucosamine -> N-Acetyl-D-mannosamine + H+ + UDP in the cytosol. UDP-N-acetyl-D-glucosamine 2-epimerase (Hydrolysis) (EC 5.1.3.7), encoded by YP_001637344.1.